Organism: Flavobacterium xanthum. Proteins placed by automatic annotation (unreviewed entries).

Sub-pathway: 5-aminolevulinate from L-glutamyl-tRNA(Glu)
Step 1 of 2: glutamyl-tRNA reductase (EC 1.2.1.70). Genes: hemA (SAMN05443669_101635, A0A1M7E887)
  (S)-4-amino-5-oxopentanoate + tRNA(Glu) + NADP(+) = L-glutamyl-tRNA(Glu) + NADPH + H(+) [RHEA:12344]
Step 2 of 2: glutamate-1-semialdehyde 2,1-aminomutase (EC 5.4.3.8). Genes: hemL (SAMN05443669_100935, A0A1M7BJJ2)
  (S)-4-amino-5-oxopentanoate = 5-aminolevulinate [RHEA:14265]

Sub-pathway: coproporphyrinogen-III from 5-aminolevulinate
Step 1 of 4: porphobilinogen synthase (EC 4.2.1.24). Genes: SAMN05443669_101629 (A0A1M7E7P3)
  2 5-aminolevulinate = porphobilinogen + 2 H2O + H(+) [RHEA:24064]
Step 4 of 4: uroporphyrinogen decarboxylase (EC 4.1.1.37). Genes: hemE (SAMN05443669_101632, A0A1M7E7Y3)
  uroporphyrinogen III + 4 H(+) = coproporphyrinogen III + 4 CO2 [RHEA:19865]

Sub-pathway: protoporphyrinogen-IX from coproporphyrinogen-III (AdoMet route)
Step 1 of 1: coproporphyrinogen dehydrogenase (EC 1.3.98.3). Genes: SAMN05443669_102044 (A0A1M7FH10)
  coproporphyrinogen III + 2 S-adenosyl-L-methionine = protoporphyrinogen IX + 2 5'-deoxyadenosine + 2 L-methionine + 2 CO2 [RHEA:15425]

Sub-pathway: protoporphyrin-IX from protoporphyrinogen-IX
Step 1 of 1. Genes: SAMN05443669_101639 (A0A1M7E8N6)
  protoporphyrinogen IX + 3 A = protoporphyrin IX + 3 AH2 [RHEA:62000]

Pathway: protoporphyrin-IX biosynthesis (porphyrin-containing compound metabolism) in Flavobacterium xanthum.
